# Lipopolysaccharide biosynthesis - Hoeflea sp. IMCC20628
KEGG pathway hoe00540
Organism: Hoeflea sp. IMCC20628 (Prokaryotes > Bacteria > Alphaproteobacteria > Hoeflea)
Derived from the reference map by orthology, which does not show that the pathway is active here.
Class: Metabolism > Glycan biosynthesis and metabolism

Lipopolysaccharide (LPS) is the major component of the outer membrane of Gram-negative bacteria consisting of three domains: a hydrophobic anchor called lipid A, a non-repeating core oligosaccharide (OS) and a repetitive glycan polymer called O-antigen or O-polysaccharide (O-PS). The enzymes for the biosynthesis of lipid A are well conserved among Gram-negative bacterial species. The core OS connecting lipid A with O-antigen is divided into inner and outer parts. Five core types, K-12 and R1-R4, are identified in Escherichia coli, with the common inner part composed of Kdo (ketodeoxyoctulosonic acid) and Hep (heptose) residues and the outer part made of various sugar residues. O-antigen is the most variable part used for serotyping of pathogenic Escherichia coli, where about 170 types are known. All three domains are involved in toxicity, pathogenicity, antimicrobial resistance and other activities.

## KDO2-lipid A biosynthesis, Raetz pathway, LpxL-LpxM type (module M00060, partly present)
1. UDP-N-acetyl-alpha-D-glucosamine => UDP-3-O-(3-hydroxytetradecanoyl)-N-acetylglucosamine. (3R)-3-Hydroxytetradecanoyl-[acyl-carrier protein] + UDP-N-acetyl-alpha-D-glucosamine <=> Acyl-carrier protein + UDP-3-O-(3-hydroxytetradecanoyl)-N-acetylglucosamine (R04567, EC 2.3.1.129). Catalysed by UDP-N-acetylglucosamine acyltransferase: IMCC20628_02124.
2. UDP-3-O-(3-hydroxytetradecanoyl)-N-acetylglucosamine => UDP-3-O-(3-hydroxytetradecanoyl)-D-glucosamine. UDP-3-O-(3-hydroxytetradecanoyl)-N-acetylglucosamine + H2O <=> UDP-3-O-(3-hydroxytetradecanoyl)-D-glucosamine + Acetate (R04587, EC 3.5.1.108). Catalysed by UDP-3-O-[3-hydroxymyristoyl] N-acetylglucosamine deacetylase: IMCC20628_00885.
3. UDP-3-O-(3-hydroxytetradecanoyl)-D-glucosamine => UDP-2,3-bis(3-hydroxytetradecanoyl)glucosamine. UDP-3-O-(3-hydroxytetradecanoyl)-D-glucosamine + (3R)-3-Hydroxytetradecanoyl-[acyl-carrier protein] <=> UDP-2,3-bis(3-hydroxytetradecanoyl)glucosamine + Acyl-carrier protein (R04550, EC 2.3.1.191). Catalysed by UDP-3-O-[3-hydroxymyristoyl] glucosamine N-acyltransferase: IMCC20628_02126.
4. UDP-2,3-bis(3-hydroxytetradecanoyl)glucosamine => Lipid X. UDP-2,3-bis(3-hydroxytetradecanoyl)glucosamine + H2O <=> UMP + Lipid X (R04549, EC 3.6.1.54). Catalysed by UDP-2,3-diacylglucosamine hydrolase: IMCC20628_02123.
5. UDP-2,3-bis(3-hydroxytetradecanoyl)glucosamine + Lipid X => Lipid A disaccharide. UDP-2,3-bis(3-hydroxytetradecanoyl)glucosamine + Lipid X <=> UDP + Lipid A disaccharide (R04606, EC 2.4.1.182). Catalysed by lipid-A-disaccharide synthase: IMCC20628_02122.
6. Lipid A disaccharide => 2,3,2'3'-Tetrakis(3-hydroxytetradecanoyl)-D-glucosaminyl-1,6-beta-D-glucosamine 1,4'-bisphosphate. ATP + Lipid A disaccharide <=> ADP + 2,3,2'3'-Tetrakis(3-hydroxytetradecanoyl)-D-glucosaminyl-1,6-beta-D-glucosamine 1,4'-bisphosphate (R04657, EC 2.7.1.130). Catalysed by tetraacyldisaccharide 4'-kinase: IMCC20628_03011.
7. 2,3,2'3'-Tetrakis(3-hydroxytetradecanoyl)-D-glucosaminyl-1,6-beta-D-glucosamine 1,4'-bisphosphate => 3-Deoxy-D-manno-octulosonyl-lipid IV(A). 2,3,2'3'-Tetrakis(3-hydroxytetradecanoyl)-D-glucosaminyl-1,6-beta-D-glucosamine 1,4'-bisphosphate + CMP-3-deoxy-D-manno-octulosonate <=> 3-Deoxy-D-manno-octulosonyl-lipid IV(A) + CMP (R04658, EC 2.4.99.12). Catalysed by 3-deoxy-D-manno-octulosonic-acid transferase: IMCC20628_03012.
8. 3-Deoxy-D-manno-octulosonyl-lipid IV(A) => KDO2-lipid IVA. 3-Deoxy-D-manno-octulosonyl-lipid IV(A) + CMP-3-deoxy-D-manno-octulosonate <=> KDO2-lipid IVA + CMP (R05074, EC 2.4.99.13). Catalysed by 3-deoxy-D-manno-octulosonic-acid transferase: IMCC20628_03012.
9. KDO2-lipid IVA => Lauroyl-KDO2-lipid IV(A). Dodecanoyl-[acyl-carrier protein] + KDO2-lipid IVA <=> Lauroyl-KDO2-lipid IV(A) + Acyl-carrier protein (R05146, EC 2.3.1.241). Catalysed by Kdo2-lipid IVA lauroyltransferase/acyltransferase: IMCC20628_01072.
10. Lauroyl-KDO2-lipid IV(A) => KDO2-lipid A. Reaction R05075. No gene is listed for this step.

## Further reactions
* 1-Dephospho-KDO2-lipid A => 1-PEtN-KDO2-lipid A. Phosphatidylethanolamine + 1-Dephospho-KDO2-lipid A <=> Diacylglycerol + 1-PEtN-KDO2-lipid A (R12202, EC 2.7.8.43). Catalysed by lipid A ethanolaminephosphotransferase: IMCC20628_01307.
* KDO2-lipid A => KDO2-lipid A 1-(2-aminoethyl diphosphate). Phosphatidylethanolamine + KDO2-lipid A <=> Diacylglycerol + KDO2-lipid A 1-(2-aminoethyl diphosphate) (R11555, EC 2.7.8.43). Catalysed by lipid A ethanolaminephosphotransferase: IMCC20628_01307.
* KDO2-lipid A 1-(2-aminoethyl diphosphate) => KDO2-lipid A 1,4'-bis(2-aminoethyl diphosphate). Phosphatidylethanolamine + KDO2-lipid A 1-(2-aminoethyl diphosphate) <=> Diacylglycerol + KDO2-lipid A 1,4'-bis(2-aminoethyl diphosphate) (R11557, EC 2.7.8.43). Catalysed by lipid A ethanolaminephosphotransferase: IMCC20628_01307.
* Octadecanoyl-[acyl-carrier protein] + H. pylori KDO2-lipid IVA <=> Stearoyl-KDO2-lipid IVA + Acyl-carrier protein (R12193, EC 2.3.1.-). Catalysed by Kdo2-lipid IVA lauroyltransferase/acyltransferase: IMCC20628_01072.
* 3-Deoxy-D-manno-octulosonyl-lipid IV(A) + CMP-3-deoxy-D-manno-octulosonate <=> Di[3-deoxy-D-manno-octulosonyl]-lipid IV(A) + CMP (R06285, EC 2.4.99.13). Catalysed by 3-deoxy-D-manno-octulosonic-acid transferase: IMCC20628_03012.
